Virion - Herpesvirus - Mya arenaria (softshell)
KEGG pathway maea03266
Organism: Mya arenaria (softshell) (Eukaryotes > Animals > other Protostomes > Mollusks)
Derived from the reference map by orthology, which does not show that the pathway is active here.
Only part of this genome's gene assignments is listed here.
Class: Genetic Information Processing > Information processing in viruses

Genes:
- 128211510: insulysin [K01408; EC 3.4.24.56]
- 128237240: insulin-like growth factor 2 receptor [K06564]
